Protoheme biosynthesis in Blastochloris sulfoviridis

Class: Porphyrin-containing compound metabolism. Proteins placed by automatic annotation (unreviewed entries).

Sub-pathway: protoheme from protoporphyrin-IX
Step 1 of 1: protoporphyrin ferrochelatase (EC 4.98.1.1); coproporphyrin ferrochelatase (EC 4.99.1.9). Genes: hemH (F1193_15330, A0A5M6HLQ4)
  heme b + 2 H(+) = protoporphyrin IX + Fe(2+) [RHEA:22584]
  Fe-coproporphyrin III + 2 H(+) = coproporphyrin III + Fe(2+) [RHEA:49572]
